Propanoate metabolism in Morganella morganii FDAARGOS 172
Subsystem of AGORA2 Morganella morganii FDAARGOS 172, a genome-scale metabolic model of Morganella morganii FDAARGOS 172, version 2.01. It holds 8 reactions and 11 genes.
Reactions are grouped by the subsystem they have in other AGORA2 strains.

1. Acetoacetyl Coenzyme A:Acetate Coa-Transferase, EC 6.2.1.16
   Acetoacetate + ATP + CoA -> Acetoacetyl-CoA + AMP + Diphosphate  (cytoplasm)
   Genes: unknown gene and (Morganella_morganii_FDAARGOS_172__.RAST.CDS.2251 or Morganella_morganii_FDAARGOS_172__.RAST.CDS.1253)

2. methylisocitrate lyase, EC 4.1.3.30
   (2S,3R)-3-hydroxybutane-1,2,3-tricarboxylate <-> Pyruvate + Succinate  (cytoplasm)
   Genes: Morganella_morganii_FDAARGOS_172__.RAST.CDS.1405

3. 2-Oxobutanoate formate lyase, EC 2.3.1.54
   2-Oxobutanoate + CoA -> Formate + Propanoyl-CoA  (cytoplasm)
   Genes: Morganella_morganii_FDAARGOS_172__.RAST.CDS.584 or Morganella_morganii_FDAARGOS_172__.RAST.CDS.718

4. 2-Methylcitrate Synthase, EC 2.3.3.5
   H2O + Oxaloacetate + Propanoyl-CoA -> 2-methylcitrate(3-) + CoA + H+  (cytoplasm)
   Genes: Morganella_morganii_FDAARGOS_172__.RAST.CDS.1406

5. 2-methylcitrate dehydratase, EC 4.2.1.79
   2-methylcitrate(3-) -> (Z)-but-2-ene-1,2,3-tricarboxylate + H2O  (cytoplasm)
   Genes: Morganella_morganii_FDAARGOS_172__.RAST.CDS.1407

6. Phosphate acetyltransferase, EC 2.3.1.8
   phosphate + Propanoyl-CoA -> CoA + Propanoyl phosphate  (cytoplasm)
   Genes: Morganella_morganii_FDAARGOS_172__.RAST.CDS.60 or Morganella_morganii_FDAARGOS_172__.RAST.CDS.1819

7. Propionate kinase, EC 2.7.2.1
   ADP + Propanoyl phosphate <-> ATP + Propionate  (cytoplasm)
   Genes: Morganella_morganii_FDAARGOS_172__.RAST.CDS.1818

8. Acetate Coenzyme A Ligase (ADP-Forming), EC 6.2.1.13
   ATP + CoA + Propionate -> ADP + phosphate + Propanoyl-CoA  (cytoplasm)
   Genes: unknown gene and Morganella_morganii_FDAARGOS_172__.RAST.CDS.3223

Genes: Morganella_morganii_FDAARGOS_172__.RAST.CDS.2251, Morganella_morganii_FDAARGOS_172__.RAST.CDS.1253, Morganella_morganii_FDAARGOS_172__.RAST.CDS.3223, Morganella_morganii_FDAARGOS_172__.RAST.CDS.1407, Morganella_morganii_FDAARGOS_172__.RAST.CDS.1405, Morganella_morganii_FDAARGOS_172__.RAST.CDS.1406, Morganella_morganii_FDAARGOS_172__.RAST.CDS.584, Morganella_morganii_FDAARGOS_172__.RAST.CDS.718, Morganella_morganii_FDAARGOS_172__.RAST.CDS.1818, Morganella_morganii_FDAARGOS_172__.RAST.CDS.60, Morganella_morganii_FDAARGOS_172__.RAST.CDS.1819